# Riboflavin metabolism - Helcobacillus massiliensis
KEGG pathway hmm00740
Organism: Helcobacillus massiliensis (Prokaryotes > Bacteria > Actinomycetota > Helcobacillus)
Projected from a reference pathway through KEGG orthologs, so not all of it need apply to this organism.
Only part of this genome's gene assignments is listed here.
Class: Metabolism > Metabolism of cofactors and vitamins

Riboflavin biosynthesis, plants and bacteria, GTP => riboflavin/FMN/FAD (module M00125, partly present):
1) GTP => 2,5-Diamino-6-(5-phospho-D-ribosylamino)pyrimidin-4(3H)-one. GTP + 4 H2O <=> Formate + 2,5-Diamino-6-(5-phospho-D-ribosylamino)pyrimidin-4(3H)-one + 2 Orthophosphate (R00425, EC 3.5.4.25). Catalysed by 3,4-dihydroxy 2-butanone 4-phosphate synthase / GTP cyclohydrolase II: ribB (R3I40_03045).
2) 2,5-Diamino-6-(5-phospho-D-ribosylamino)pyrimidin-4(3H)-one => 5-Amino-6-(5'-phosphoribosylamino)uracil. 2,5-Diamino-6-(5-phospho-D-ribosylamino)pyrimidin-4(3H)-one + H2O <=> 5-Amino-6-(5'-phosphoribosylamino)uracil + Ammonia (R03459, EC 3.5.4.26). Catalysed by diaminohydroxyphosphoribosylaminopyrimidine deaminase / 5-amino-6-(5-phosphoribosylamino)uracil reductase: R3I40_03035.
3) 5-Amino-6-(5'-phosphoribosylamino)uracil => 5-Amino-6-(5'-phospho-D-ribitylamino)uracil. 5-Amino-6-(5'-phospho-D-ribitylamino)uracil + NADP+ <=> 5-Amino-6-(5'-phosphoribosylamino)uracil + NADPH + H+ (R03458, EC 1.1.1.193). Catalysed by diaminohydroxyphosphoribosylaminopyrimidine deaminase / 5-amino-6-(5-phosphoribosylamino)uracil reductase: R3I40_03035.
4) 5-Amino-6-(5'-phospho-D-ribitylamino)uracil => 5-Amino-6-(1-D-ribitylamino)uracil. Reaction R07280.
5) New starting compound: D-Ribulose 5-phosphate => L-3,4-Dihydroxybutan-2-one 4-phosphate. D-Ribulose 5-phosphate <=> L-3,4-Dihydroxybutan-2-one 4-phosphate + Formate (R07281, EC 4.1.99.12). Catalysed by 3,4-dihydroxy 2-butanone 4-phosphate synthase / GTP cyclohydrolase II: ribB.
6) 5-Amino-6-(1-D-ribitylamino)uracil + L-3,4-Dihydroxybutan-2-one 4-phosphate => 6,7-Dimethyl-8-(D-ribityl)lumazine. 5-Amino-6-(1-D-ribitylamino)uracil + L-3,4-Dihydroxybutan-2-one 4-phosphate <=> 6,7-Dimethyl-8-(D-ribityl)lumazine + 2 H2O + Orthophosphate (R04457, EC 2.5.1.78). Catalysed by 6,7-dimethyl-8-ribityllumazine synthase: ribH (R3I40_03050).
7) 6,7-Dimethyl-8-(D-ribityl)lumazine => Riboflavin. 2 6,7-Dimethyl-8-(D-ribityl)lumazine <=> Riboflavin + 5-Amino-6-(1-D-ribitylamino)uracil (R00066, EC 2.5.1.9). Catalysed by riboflavin synthase: R3I40_03040.
8) Riboflavin => FMN. ATP + Riboflavin <=> ADP + FMN (R00549, EC 2.7.1.26). Catalysed by riboflavin kinase / FMN adenylyltransferase: R3I40_01605.
9) FMN => FAD. ATP + FMN <=> Diphosphate + FAD (R00161, EC 2.7.7.2). Catalysed by riboflavin kinase / FMN adenylyltransferase: R3I40_01605.

Further reactions:
* FMN => Reduced FMN. Reduced FMN + NADP+ <=> FMN + NADPH + H+ (R05706, EC 1.5.1.38). Catalysed by FMN reductase: R3I40_09070.
* Prenol => Dimethylallyl phosphate. Prenol + ATP <=> Dimethylallyl phosphate + ADP (R12897, EC 2.7.1.-). Catalysed by hydroxyethylthiazole kinase: thiM (R3I40_08480).
